D-tagatose 6-phosphate degradation in Cellulosilyticum lentocellum DSM 5427

Class: Carbohydrate metabolism. Proteins placed by automatic annotation (unreviewed entries).

Sub-pathway: D-glyceraldehyde 3-phosphate and glycerone phosphate from D-tagatose 6-phosphate
Step 1 of 2: tagatose-6-phosphate kinase (EC 2.7.1.144). Genes: rbsK (Clole_1317, F2JHE5), Clole_3843 (F2JIQ3), Clole_2195 (F2JRI7)
  D-tagatofuranose 6-phosphate + ATP = D-tagatofuranose 1,6-bisphosphate + ADP + H(+) [RHEA:12420]
